Organism: Oropetium thomaeum
Source: MapMan bin assignment (PLAZA 5.0)

Genes assigned to this bin (2):
- Ot_Chr1_gn30839
- Ot_Chr4_g00846

MapMan bin: RNA processing > RNA modification > tRNA methylation > tRNA guanosine-methyltransferase (TRM1)
Identifier: 16.5.7.6
Parent bin: RNA processing > RNA modification > tRNA methylation
